Pathway: Pyruvate metabolism - Microbacterium lemovicicum
KEGG pathway mlv00620
Organism: Microbacterium lemovicicum (Prokaryotes > Bacteria > Actinomycetota > Microbacterium)
Genes are placed on KEGG's reference pathway by orthology. The organism may not use every step.
Class: Metabolism > Carbohydrate metabolism

## Pyruvate oxidation, pyruvate => acetyl-CoA (module M00307, complete in this genome)
Step 1: Pyruvate + Thiamin diphosphate => 2-(alpha-Hydroxyethyl)thiamine diphosphate. Pyruvate + Thiamin diphosphate <=> 2-(alpha-Hydroxyethyl)thiamine diphosphate + CO2 (R00014, EC 1.2.4.1). Catalysed by pyruvate dehydrogenase E1 component: aceE (CVS47_01489).
Step 2: 2-(alpha-Hydroxyethyl)thiamine diphosphate + Enzyme N6-(lipoyl)lysine <=> [Dihydrolipoyllysine-residue acetyltransferase] S-acetyldihydrolipoyllysine + Thiamin diphosphate (R03270, EC 1.2.4.1). Catalysed by pyruvate dehydrogenase E1 component: aceE.
Step 3: [Dihydrolipoyllysine-residue acetyltransferase] S-acetyldihydrolipoyllysine <=> Acetyl-CoA + Enzyme N6-(dihydrolipoyl)lysine. Acetyl-CoA + Enzyme N6-(dihydrolipoyl)lysine <=> CoA + [Dihydrolipoyllysine-residue acetyltransferase] S-acetyldihydrolipoyllysine (R02569, EC 2.3.1.12). Catalysed by pyruvate dehydrogenase E2 component (dihydrolipoyllysine-residue acetyltransferase): aceF_1 (CVS47_01454), aceF_2 (CVS47_01475).
  Alternative to steps 1-3: Pyruvate => Acetyl-CoA. Pyruvate + CoA + NAD+ <=> Acetyl-CoA + CO2 + NADH + H+ (R00209, EC 1.2.1.104). Catalysed by pyruvate dehydrogenase E1 component: aceE; dihydrolipoyl dehydrogenase: lpdC (CVS47_01146), pdhD_2 (CVS47_01453), pdhD_3 (CVS47_01474); pyruvate dehydrogenase E2 component (dihydrolipoyllysine-residue acetyltransferase): aceF_1, aceF_2.
Step 4: Enzyme N6-(dihydrolipoyl)lysine <=> Enzyme N6-(lipoyl)lysine. Enzyme N6-(dihydrolipoyl)lysine + NAD+ <=> Enzyme N6-(lipoyl)lysine + NADH + H+ (R07618, EC 1.8.1.4). Catalysed by dihydrolipoyl dehydrogenase: lpdC, pdhD_2, pdhD_3.

## Further reactions
  Acetate <=> Acetyl adenylate. ATP + Acetate <=> Diphosphate + Acetyl adenylate (R00316, EC 6.2.1.1). Catalysed by acetyl-CoA synthetase: acsA_1 (CVS47_00914), acsA_2 (CVS47_02322).
  Acetyl adenylate <=> Acetyl-CoA. Acetyl adenylate + CoA <=> AMP + Acetyl-CoA (R00236, EC 6.2.1.1). Catalysed by acetyl-CoA synthetase: acsA_1, acsA_2.
  Ethanol <=> Acetaldehyde. Ethanol + NADP+ <=> Acetaldehyde + NADPH + H+ (R00746, EC 1.1.1.2). Catalysed by alcohol dehydrogenase (NADP+): adhc1 (CVS47_02858).
  Ethanol <=> Acetaldehyde. Ethanol + NAD+ <=> Acetaldehyde + NADH + H+ (R00754, EC 1.1.1.1). Catalysed by alcohol dehydrogenase, propanol-preferring: adhT (CVS47_02519).

## Modules complete in this genome
  Phosphate acetyltransferase-acetate kinase pathway, acetyl-CoA => acetate (M00579)
  Pyruvate oxidation, pyruvate => acetyl-CoA (M00307)
